# Amino acid metabolism > degradation > aromatic amino acid > aromatic-amino-acid aminotransferase

Organism: Miscanthus sinensis
Source: MapMan bin assignment (PLAZA 5.0)

Genes assigned to this bin (2):
- Misin06G038700
- Misin05G060700

Identifier: 4.2.8.1
Parent bin: Amino acid metabolism > degradation > aromatic amino acid
